Pathway: Tetracycline biosynthesis - Nocardiopsis sp. LDBS0036
KEGG pathway nocb00253
Organism: Nocardiopsis sp. LDBS0036 (Prokaryotes > Bacteria > Actinomycetota > Nocardiopsis)
The steps and any description are KEGG's general ones. This genome's genes are matched to them by orthology.
Only part of this genome's gene assignments is listed here.
Class: Metabolism > Metabolism of terpenoids and polyketides

## Reactions
- Malonyl-CoA + Malonamoyl-[acyl-carrier protein] => 18-Carbamoyl-3,5,7,9,11,13,15,17-octaoxooctadecanoyl-[acp]. Malonamoyl-[acyl-carrier protein] + 8 Malonyl-CoA <=> 18-Carbamoyl-3,5,7,9,11,13,15,17-octaoxooctadecanoyl-[acp] + 8 CO2 + 8 CoA (R11516, EC 2.3.1.260). Catalysed by minimal PKS chain-length factor (CLF/KS beta): UIS43_15005.
